Tyrosine metabolism in Vibrio ostreicida UCD KL16
Subsystem of EMBL GEMs Vibrio ostreicida UCD KL16, a genome-scale metabolic model of Vibrio ostreicida UCD KL16. It holds 6 reactions and 4 genes.
The model file names no subsystems; reactions are grouped by the subsystem or pathway that their identifiers have in BiGG, VMH, KEGG or MetaCyc, so a group may be only a fragment of its pathway.

reaction | equation | compartment | EC | gene rule | PMID
34HPPOR: 4 Hydroxyphenylpyruvateoxygen oxidoreductase | 3-(4-Hydroxyphenyl)pyruvate + O2 → CO2 + Homogentisate | cytosol | 1.13.11.27 | WP_076589357.1 | -
HGNTOR: Homogentisateoxygen 1 2 oxidoreductase  decyclizing | O2 + Homogentisate → H+ + 4 Maleylacetoacetate | cytosol | 1.13.11.5 | WP_076589356.1 | -
MACACI: Maleylacetoacetate isomerase | 4 Maleylacetoacetate → 4 Fumarylacetoacetate | cytosol | 5.2.1.2 | WP_076589354.1 | -
FUMAC: Fumarylacetoacetase | H2O + 4 Fumarylacetoacetate → Acetoacetate + Fumarate + H+ | cytosol | 3.7.1.2 | - | -
HHDDI: 2-hydroxyhepta-2,4-diene-1,7-dioate isomerase | 2-Hydroxyhepta-2-4-dienedioate ⇌ 2-Oxohept-3-ene-1,7-dioate | cytosol | - | WP_076589574.1 | -
OHEDH: 2-oxo-hept-3-ene-1,7-dioate hydratase | H2O + 2-Oxohept-3-ene-1,7-dioate → 2,4-Dihydroxyhept-2-enedioate | cytosol | 4.2.1.- | - | -